L-methionine biosynthesis via de novo pathway in Sulfitobacter undariae

Class: Amino-acid biosynthesis. Proteins placed by automatic annotation (unreviewed entries).

Sub-pathway: L-homocysteine from O-succinyl-L-homoserine
Step 1 of 1. Genes: metZ (GGR95_000633, A0A7W6E847)
  O-succinyl-L-homoserine + hydrogen sulfide = L-homocysteine + succinate [RHEA:27826]

Sub-pathway: L-homoserine from L-aspartate
Step 1 of 3: aspartate kinase (EC 2.7.2.4). Genes: GGR95_000532 (A0A7W6GZS9)
  L-aspartate + ATP = 4-phospho-L-aspartate + ADP [RHEA:23776]
Step 2 of 3: aspartate-semialdehyde dehydrogenase (EC 1.2.1.11). Genes: asd (GGR95_001951, A0A7W6GZV5)
  L-aspartate 4-semialdehyde + phosphate + NADP(+) = 4-phospho-L-aspartate + NADPH + H(+) [RHEA:24284]

Sub-pathway: O-acetyl-L-homoserine from L-homoserine
Step 1 of 1: homoserine O-acetyltransferase (EC 2.3.1.31). Genes: metAA (GGR95_002179, A0A7W6H1A5)
  L-homoserine + acetyl-CoA = O-acetyl-L-homoserine + CoA [RHEA:13701]

Not placed at a step:
Other members. Genes: GGR95_000573 (A0A7W6E803)
